DTTP biosynthesis in Variovorax paradoxus

Class: Pyrimidine metabolism. Proteins placed by automatic annotation (unreviewed entries).

Member: thymidylate synthase (EC 2.1.1.45). Genes: thyA (VPARA_38190, A0A0H2MDX0)
  dUMP + (6R)-5,10-methylene-5,6,7,8-tetrahydrofolate = 7,8-dihydrofolate + dTMP [RHEA:12104]
